# Glyma.16G087300 targets

Organism: Glycine max
Source: PlantRegMap
Method: promoter scan with the factor's binding motif, no further support

Genes with the motif in their promoter (1144):
Glyma.10G090000, Glyma.18G061700, Glyma.04G026800, Glyma.03G138600, Glyma.14G121100, Glyma.08G309600, Glyma.02G247800, Glyma.06G157000, Glyma.02G018600, Glyma.02G225300, Glyma.03G044600, Glyma.18G276400, Glyma.20G103200, Glyma.20G077200, Glyma.12G147800, Glyma.20G002300, Glyma.20G022700, Glyma.07G156100, Glyma.07G171500, Glyma.05G184700, Glyma.14G171500, Glyma.15G253200, Glyma.10G184100, Glyma.07G176600, Glyma.13G253300,
Glyma.20G108800, Glyma.12G196100, Glyma.11G243600, Glyma.13G081400, Glyma.13G064300, Glyma.12G209100, Glyma.13G306400, Glyma.07G144700, Glyma.08G350600, Glyma.08G183500, Glyma.10G178900, Glyma.12G077200, Glyma.13G310500, Glyma.12G060200, Glyma.08G250900, Glyma.01G245000, Glyma.15G178900, Glyma.04G249600, Glyma.07G239500, Glyma.08G224100, Glyma.06G221500, Glyma.20G219900, Glyma.03G082500, Glyma.12G032900, Glyma.17G013100,
Glyma.04G018800, Glyma.12G202100, Glyma.18G271400, Glyma.02G105000, Glyma.18G103100, Glyma.01G171200, Glyma.09G005200, Glyma.01G183600, Glyma.03G214600, Glyma.07G137000, Glyma.12G028400, Glyma.06G005300, Glyma.08G197000, Glyma.10G191900, Glyma.11G022800, Glyma.07G037900, Glyma.01G022900, Glyma.15G008400, Glyma.09G052600, Glyma.15G269400, Glyma.12G018200, Glyma.17G002700, Glyma.13G367200, Glyma.14G021000, Glyma.13G201300,
Glyma.18G235900, Glyma.05G141200, Glyma.13G074800, Glyma.08G349200, Glyma.17G115200, Glyma.05G177700, Glyma.06G095800, Glyma.11G103800, Glyma.06G172200, Glyma.15G081800, Glyma.09G069400, Glyma.18G188800, Glyma.20G111300, Glyma.U018300, Glyma.18G285100, Glyma.16G165600, Glyma.13G308700, Glyma.12G116700, Glyma.17G099300, Glyma.12G046600, Glyma.20G080600, Glyma.05G209400, Glyma.02G081700, Glyma.19G254300, Glyma.16G095700,
Glyma.08G249900, Glyma.08G006100, Glyma.04G175500, Glyma.18G252400, Glyma.20G174400, Glyma.01G151500, Glyma.09G248900, Glyma.17G197000, Glyma.10G259600, Glyma.08G148200, Glyma.06G247700, Glyma.13G343600, Glyma.19G178700, Glyma.05G080300, Glyma.06G050300, Glyma.09G196000, Glyma.08G043100, Glyma.13G167900, Glyma.04G131100, Glyma.10G174400, Glyma.03G172300, Glyma.03G204800, Glyma.06G177500, Glyma.08G087900, Glyma.10G207100,
Glyma.04G115000, Glyma.03G034600, Glyma.04G047200, Glyma.09G274000, Glyma.17G165200, Glyma.02G015200, Glyma.04G124100, Glyma.19G121600, Glyma.18G007600, Glyma.08G361700, Glyma.10G199800, Glyma.14G133000, Glyma.16G064200, Glyma.10G050400, Glyma.11G003300, Glyma.08G220700, Glyma.06G157400, Glyma.06G235600, Glyma.10G153800, Glyma.06G119100, Glyma.17G252300, Glyma.16G007200, Glyma.06G089200, Glyma.02G256900, Glyma.05G093400,
Glyma.12G180100, Glyma.02G271000, Glyma.05G088500, Glyma.20G021900, Glyma.13G305300, Glyma.19G054700, Glyma.06G038600, Glyma.02G033700, Glyma.05G002900, Glyma.11G038600, Glyma.U038100, Glyma.02G304700, Glyma.06G299600, Glyma.14G173200, Glyma.09G074600, Glyma.12G235800, Glyma.04G159700, Glyma.19G054600, Glyma.18G126700, Glyma.08G041900, Glyma.18G229700, Glyma.11G043600, Glyma.20G092000, Glyma.05G195000, Glyma.09G207900,
Glyma.06G136900, Glyma.06G192700, Glyma.19G183800, Glyma.14G084500, Glyma.09G215700, Glyma.08G341400, Glyma.10G154800, Glyma.07G247900, Glyma.04G116900, Glyma.13G216700, Glyma.09G121200, Glyma.15G185900, Glyma.14G068500, Glyma.16G209500, Glyma.08G134700, Glyma.17G088400, Glyma.05G245400, Glyma.02G206800, Glyma.03G253800, Glyma.12G213400, Glyma.09G073000, Glyma.05G110100, Glyma.19G136100, Glyma.01G056900, Glyma.19G111800,
Glyma.10G014700, Glyma.19G015300, Glyma.16G180800, Glyma.07G032100, Glyma.10G133000, Glyma.05G184100, Glyma.02G033000, Glyma.08G101900, Glyma.15G189800, Glyma.01G017000, Glyma.13G182500, Glyma.03G059200, Glyma.20G152000, Glyma.09G206900, Glyma.18G081600, Glyma.08G071100, Glyma.11G045300, Glyma.13G182600, Glyma.06G205600, Glyma.09G082600, Glyma.13G106000, Glyma.10G253000, Glyma.09G001700, Glyma.02G240000, Glyma.16G092400,
Glyma.13G216800, Glyma.19G015000, Glyma.06G080500, Glyma.13G161100, Glyma.03G210500, Glyma.10G015500, Glyma.16G217800, Glyma.13G332500, Glyma.13G317400, Glyma.12G139000, Glyma.10G015800, Glyma.07G210200, Glyma.18G125700, Glyma.15G031000, Glyma.20G033400, Glyma.19G192200, Glyma.20G113400, Glyma.13G369300, Glyma.15G129100, Glyma.17G253600, Glyma.10G221700, Glyma.18G278100, Glyma.01G203400, Glyma.16G056300, Glyma.16G007800,
Glyma.06G164600, Glyma.13G088100, Glyma.08G164000, Glyma.14G208700, Glyma.04G193900, Glyma.20G046700, Glyma.04G185000, Glyma.19G076400, Glyma.09G205800, Glyma.16G145300, Glyma.16G012600, Glyma.05G191700, Glyma.06G017300, Glyma.02G227900, Glyma.15G134900, Glyma.02G221100, Glyma.17G208600, Glyma.13G371700, Glyma.12G050500, Glyma.07G256500, Glyma.01G208500, Glyma.13G132200, Glyma.04G119900, Glyma.18G293500, Glyma.01G204400,
Glyma.04G121700, Glyma.18G112600, Glyma.02G094700, Glyma.15G100100, Glyma.06G270400, Glyma.08G311200, Glyma.09G282000, Glyma.08G038200, Glyma.19G153600, Glyma.10G124800, Glyma.12G216200, Glyma.08G116900, Glyma.05G032300, Glyma.08G207400, Glyma.04G029300, Glyma.03G056600, Glyma.13G078400, Glyma.01G102300, Glyma.18G286700, Glyma.19G011300, Glyma.07G001400, Glyma.04G064200, Glyma.13G022100, Glyma.09G281400, Glyma.07G226800,
Glyma.11G077900, Glyma.08G251000, Glyma.09G214300, Glyma.09G000500, Glyma.11G063600, Glyma.18G140000, Glyma.03G201200, Glyma.20G204500, Glyma.18G069200, Glyma.08G079600, Glyma.10G124300, Glyma.03G122700, Glyma.12G098900, Glyma.07G265000, Glyma.03G081600, Glyma.17G040300, Glyma.06G321600, Glyma.13G050000, Glyma.12G197400, Glyma.06G320000, Glyma.06G082800, Glyma.18G085400, Glyma.01G015800, Glyma.01G214200, Glyma.16G177300,
Glyma.19G202200, Glyma.09G270500, Glyma.04G190600, Glyma.04G256700, Glyma.19G099800, Glyma.07G021500, Glyma.13G288300, Glyma.10G106100, Glyma.08G253000, Glyma.17G034400, Glyma.10G144300, Glyma.18G181500, Glyma.07G058600, Glyma.09G016900, Glyma.15G203700, Glyma.17G189000, Glyma.01G136200, Glyma.20G148800, Glyma.04G081000, Glyma.02G160900, Glyma.17G175800, Glyma.20G140400, Glyma.06G160300, Glyma.16G155200, Glyma.06G169400,
Glyma.02G148400, Glyma.04G005700, Glyma.02G192700, Glyma.19G018400, Glyma.02G193100, Glyma.08G068000, Glyma.03G202400, Glyma.08G079200, Glyma.17G089400, Glyma.08G341300, Glyma.11G185700, Glyma.07G238600, Glyma.06G141600, Glyma.U036800, Glyma.12G164800, Glyma.04G124400, Glyma.05G102400, Glyma.17G052000, Glyma.11G018200, Glyma.10G107000, Glyma.05G142100, Glyma.17G006800, Glyma.14G156600, Glyma.13G137300, Glyma.06G079300,
Glyma.07G034600, Glyma.01G034700, Glyma.10G075100, Glyma.01G138900, Glyma.05G050700, Glyma.20G048500, Glyma.08G270600, Glyma.17G089300, Glyma.10G163100, Glyma.07G184900, Glyma.01G045900, Glyma.03G050400, Glyma.19G251500, Glyma.20G031900, Glyma.08G189600, Glyma.02G038800, Glyma.20G053100, Glyma.10G054400, Glyma.20G208300, Glyma.09G087100, Glyma.04G012000, Glyma.17G103300, Glyma.11G085800, Glyma.19G193700, Glyma.18G129900,
Glyma.13G161900, Glyma.12G096700, Glyma.13G133500, Glyma.15G049000, Glyma.06G105000, Glyma.12G183600, Glyma.18G124600, Glyma.15G202000, Glyma.01G116700, Glyma.07G163200, Glyma.09G165700, Glyma.16G050100, Glyma.17G245500, Glyma.01G105900, Glyma.07G001200, Glyma.12G215300, Glyma.11G181500, Glyma.18G223000, Glyma.10G010500, Glyma.11G092100, Glyma.12G100700, Glyma.03G241500, Glyma.13G137900, Glyma.17G204200, Glyma.04G247600,
Glyma.18G176500, Glyma.01G169800, Glyma.05G247600, Glyma.13G327500, Glyma.19G200300, Glyma.07G269200, Glyma.17G110300, Glyma.06G026700, Glyma.09G242900, Glyma.05G118300, Glyma.04G024500, Glyma.10G170800, Glyma.13G315800, Glyma.09G076100, Glyma.08G196700, Glyma.14G045400, Glyma.15G201000, Glyma.10G046300, Glyma.11G181900, Glyma.10G290800, Glyma.09G229900, Glyma.09G130000, Glyma.03G053700, Glyma.01G158500, Glyma.13G010600,
Glyma.15G093400, Glyma.13G024300, Glyma.15G100700, Glyma.01G036900, Glyma.20G083800, Glyma.04G225400, Glyma.19G158600, Glyma.17G211300, Glyma.20G193500, Glyma.17G110200, Glyma.08G210100, Glyma.19G224900, Glyma.01G078300, Glyma.07G089700, Glyma.05G064500, Glyma.09G003000, Glyma.02G141900, Glyma.11G122700, Glyma.12G011300, Glyma.09G029100, Glyma.05G062600, Glyma.13G339000, Glyma.12G171700, Glyma.11G027700, Glyma.11G044000,
Glyma.19G157400, Glyma.20G114300, Glyma.06G089300, Glyma.17G240600, Glyma.12G191700, Glyma.03G133800, Glyma.14G054400, Glyma.U017500, Glyma.02G206600, Glyma.03G177800, Glyma.06G139400, Glyma.04G054300, Glyma.06G028400, Glyma.17G132000, Glyma.08G227300, Glyma.02G187800, Glyma.17G208500, Glyma.08G055900, Glyma.01G102900, Glyma.08G194000, Glyma.04G167700, Glyma.07G222900, Glyma.05G084900, Glyma.10G065800, Glyma.17G258800,
Glyma.17G095100, Glyma.18G199300, Glyma.18G163500, Glyma.08G063400, Glyma.20G061800, Glyma.20G065400, Glyma.09G053400, Glyma.10G157700, Glyma.17G085500, Glyma.08G293300, Glyma.17G168400, Glyma.02G262200, Glyma.07G037000, Glyma.07G255000, Glyma.07G209100, Glyma.17G104000, Glyma.09G145600, Glyma.19G164100, Glyma.12G220600, Glyma.17G131800, Glyma.20G122900, Glyma.10G216900, Glyma.19G199200, Glyma.10G008100, Glyma.15G008500,
Glyma.17G179900, Glyma.15G276000, Glyma.01G175600, Glyma.03G166200, Glyma.14G184000, Glyma.14G122800, Glyma.08G182500, Glyma.14G146200, Glyma.11G075600, Glyma.08G257800, Glyma.20G248100, Glyma.13G360500, Glyma.01G059100, Glyma.04G210700, Glyma.04G063100, Glyma.18G078700, Glyma.11G018000, Glyma.13G002200, Glyma.05G038600, Glyma.02G205300, Glyma.18G080800, Glyma.15G007200, Glyma.12G102400, Glyma.03G213500, Glyma.01G216700,
Glyma.09G131800, Glyma.16G045300, Glyma.02G219100, Glyma.14G125700, Glyma.07G218200, Glyma.10G186000, Glyma.06G047600, Glyma.05G101200, Glyma.10G232600, Glyma.06G266500, Glyma.05G049800, Glyma.07G273000, Glyma.07G167600, Glyma.13G004300, Glyma.05G008900, Glyma.01G148400, Glyma.13G337200, Glyma.06G308100, Glyma.07G027800, Glyma.08G089200, Glyma.04G011200, Glyma.11G221300, Glyma.03G128100, Glyma.10G188500, Glyma.04G025700,
Glyma.02G164300, Glyma.16G112700, Glyma.13G355200, Glyma.07G044300, Glyma.02G243900, Glyma.16G100900, Glyma.19G244900, Glyma.10G149000, Glyma.17G248800, Glyma.12G165700, Glyma.17G215400, Glyma.03G181900, Glyma.12G067300, Glyma.13G315400, Glyma.14G129400, Glyma.19G186300, Glyma.20G004600, Glyma.10G109700, Glyma.20G233000, Glyma.18G232400, Glyma.09G005500, Glyma.09G247200, Glyma.03G162700, Glyma.14G186500, Glyma.04G091700,
Glyma.07G046900, Glyma.12G135100, Glyma.13G287700, Glyma.09G136000, Glyma.11G110800, Glyma.01G216200, Glyma.07G100500, Glyma.13G122100, Glyma.08G126900, Glyma.01G208400, Glyma.14G065500, Glyma.06G276900, Glyma.17G010600, Glyma.05G152900, Glyma.16G081100, Glyma.06G017800, Glyma.05G071000, Glyma.10G057600, Glyma.04G188600, Glyma.08G031400, Glyma.18G179600, Glyma.13G050100, Glyma.20G066800, Glyma.13G120600, Glyma.11G123200,
Glyma.10G235500, Glyma.12G130100, Glyma.17G165800, Glyma.02G287600, Glyma.03G124900, Glyma.15G241300, Glyma.05G023500, Glyma.20G145100, Glyma.06G170300, Glyma.06G255800, Glyma.14G131900, Glyma.10G151300, Glyma.04G158600, Glyma.19G170400, Glyma.01G177100, Glyma.04G105400, Glyma.02G025500, Glyma.07G119200, Glyma.12G091600, Glyma.06G155700, Glyma.18G265100, Glyma.05G142800, Glyma.20G067300, Glyma.06G011400, Glyma.18G160200,
Glyma.13G167600, Glyma.09G110200, Glyma.05G148400, Glyma.15G057800, Glyma.02G200400, Glyma.02G159800, Glyma.15G113800, Glyma.17G023100, Glyma.15G102700, Glyma.15G044500, Glyma.02G041400, Glyma.15G188200, Glyma.05G176300, Glyma.10G009200, Glyma.05G232700, Glyma.13G008800, Glyma.06G146100, Glyma.03G066600, Glyma.14G133800, Glyma.06G135400, Glyma.05G066300, Glyma.06G286200, Glyma.04G067900, Glyma.19G175100, Glyma.03G035700,
Glyma.08G318500, Glyma.15G165300, Glyma.17G219900, Glyma.13G269200, Glyma.14G157800, Glyma.09G234700, Glyma.18G050700, Glyma.08G266400, Glyma.07G237700, Glyma.13G224600, Glyma.12G225900, Glyma.13G180200, Glyma.13G171300, Glyma.12G063000, Glyma.13G128300, Glyma.09G218100, Glyma.09G168000, Glyma.08G106400, Glyma.10G270000, Glyma.02G127200, Glyma.12G023800, Glyma.02G107500, Glyma.05G246200, Glyma.04G180600, Glyma.06G317000,
Glyma.06G071000, Glyma.01G212700, Glyma.02G296000, Glyma.16G081900, Glyma.10G280300, Glyma.10G201000, Glyma.06G028600, Glyma.19G053100, Glyma.01G069600, Glyma.05G235700, Glyma.20G014200, Glyma.07G119400, Glyma.18G279500, Glyma.01G223100, Glyma.05G133300, Glyma.01G138600, Glyma.10G020000, Glyma.02G037000, Glyma.08G127400, Glyma.20G208400, Glyma.11G187300, Glyma.16G181800, Glyma.08G073300, Glyma.06G177100, Glyma.20G118600,
Glyma.13G311000, Glyma.06G084100, Glyma.15G013400, Glyma.13G016100, Glyma.14G084300, Glyma.12G138100, Glyma.09G009300, Glyma.16G111100, Glyma.08G103400, Glyma.01G034800, Glyma.02G130300, Glyma.14G049200, Glyma.01G197900, Glyma.19G115100, Glyma.10G155300, Glyma.01G177800, Glyma.05G133400, Glyma.18G245800, Glyma.03G090700, Glyma.15G172600, Glyma.19G237000, Glyma.13G268500, Glyma.05G198800, Glyma.10G260400, Glyma.06G231400,
Glyma.02G099000, Glyma.15G240300, Glyma.17G106400, Glyma.01G198100, Glyma.08G242300, Glyma.13G267500, Glyma.06G067400, Glyma.04G022200, Glyma.03G108700, Glyma.01G025500, Glyma.07G044900, Glyma.08G261100, Glyma.09G059600, Glyma.01G060100, Glyma.01G229300, Glyma.03G109800, Glyma.06G270900, Glyma.14G028100, Glyma.03G097800, Glyma.01G205300, Glyma.19G215300, Glyma.02G173900, Glyma.06G172100, Glyma.17G218700, Glyma.14G191900,
Glyma.20G048400, Glyma.06G269500, Glyma.15G109400, Glyma.11G160100, Glyma.16G116700, Glyma.15G113200, Glyma.19G213400, Glyma.11G118100, Glyma.02G294200, Glyma.02G244900, Glyma.14G055900, Glyma.U040800, Glyma.01G239600, Glyma.08G146100, Glyma.06G013800, Glyma.19G220600, Glyma.11G035600, Glyma.19G068800, Glyma.08G096500, Glyma.06G289800, Glyma.01G156000, Glyma.02G099800, Glyma.17G164600, Glyma.03G164300, Glyma.05G248100,
Glyma.10G196700, Glyma.07G004700, Glyma.19G145200, Glyma.11G182400, Glyma.15G061400, Glyma.10G154600, Glyma.13G176600, Glyma.19G050100, Glyma.17G126400, Glyma.08G341200, Glyma.07G185800, Glyma.14G103500, Glyma.07G241400, Glyma.08G142700, Glyma.03G104700, Glyma.04G197600, Glyma.18G243500, Glyma.15G230400, Glyma.08G184800, Glyma.08G087500, Glyma.01G116500, Glyma.07G223800, Glyma.05G023600, Glyma.19G075400, Glyma.15G166500,
Glyma.09G260100, Glyma.20G236800, Glyma.10G242100, Glyma.18G278600, Glyma.19G259300, Glyma.03G215400, Glyma.07G057600, Glyma.06G177000, Glyma.07G087300, Glyma.01G218600, Glyma.19G221300, Glyma.12G168100, Glyma.03G178000, Glyma.17G123300, Glyma.13G159300, Glyma.16G167100, Glyma.03G224400, Glyma.13G032200, Glyma.08G074200, Glyma.06G111400, Glyma.06G206700, Glyma.14G116400, Glyma.11G245200, Glyma.11G121500, Glyma.04G222800,
Glyma.01G112900, Glyma.05G065500, Glyma.03G111700, Glyma.06G110900, Glyma.13G356700, Glyma.19G132200, Glyma.06G209800, Glyma.16G182100, Glyma.19G039000, Glyma.02G140600, Glyma.12G073800, Glyma.16G214400, Glyma.07G027400, Glyma.13G372800, Glyma.02G272600, Glyma.01G226400, Glyma.02G212900, Glyma.09G199400, Glyma.06G071100, Glyma.13G043100, Glyma.09G144500, Glyma.07G255700, Glyma.11G029000, Glyma.08G105400, Glyma.06G260900,
Glyma.14G009100, Glyma.13G369000, Glyma.04G065500, Glyma.11G008600, Glyma.08G122300, Glyma.16G183900, Glyma.06G198900, Glyma.20G234500, Glyma.06G262200, Glyma.09G166000, Glyma.19G148900, Glyma.U012800, Glyma.15G120900, Glyma.02G267300, Glyma.18G104400, Glyma.15G213400, Glyma.02G076700, Glyma.07G038800, Glyma.02G161400, Glyma.17G041600, Glyma.07G197700, Glyma.01G021700, Glyma.06G324800, Glyma.20G237200, Glyma.10G032600,
Glyma.11G035500, Glyma.04G081100, Glyma.16G039700, Glyma.13G017300, Glyma.02G174300, Glyma.03G212700, Glyma.04G009700, Glyma.17G157000, Glyma.17G222000, Glyma.18G271800, Glyma.05G220600, Glyma.20G171500, Glyma.16G027500, Glyma.15G028200, Glyma.11G017900, Glyma.13G267800, Glyma.19G179200, Glyma.08G302500, Glyma.04G068600, Glyma.16G213300, Glyma.06G199000, Glyma.01G186900, Glyma.18G026500, Glyma.04G131600, Glyma.05G228600,
Glyma.18G000400, Glyma.01G153200, Glyma.01G051900, Glyma.07G120300, Glyma.02G149900, Glyma.19G148600, Glyma.10G157900, Glyma.13G152200, Glyma.03G130100, Glyma.14G125100, Glyma.18G116200, Glyma.12G030300, Glyma.18G214700, Glyma.10G109500, Glyma.01G080600, Glyma.12G086200, Glyma.10G175400, Glyma.18G141200, Glyma.01G178600, Glyma.15G044300, Glyma.12G128700, Glyma.11G097800, Glyma.02G244400, Glyma.01G037000, Glyma.11G006100,
Glyma.17G101400, Glyma.19G006100, Glyma.10G102400, Glyma.06G292600, Glyma.18G097900, Glyma.19G056700, Glyma.17G202300, Glyma.03G036000, Glyma.15G135300, Glyma.01G143500, Glyma.15G019000, Glyma.10G266700, Glyma.11G159000, Glyma.01G108900, Glyma.03G174700, Glyma.15G053000, Glyma.18G177100, Glyma.14G154400, Glyma.13G016300, Glyma.06G249300, Glyma.20G203200, Glyma.10G110000, Glyma.16G057600, Glyma.10G024800, Glyma.08G141800,
Glyma.10G197600, Glyma.15G114000, Glyma.16G082200, Glyma.19G005300, Glyma.15G273700, Glyma.05G224400, Glyma.05G224000, Glyma.20G078300, Glyma.02G153900, Glyma.11G212600, Glyma.10G171200, Glyma.11G011500, Glyma.17G089900, Glyma.20G004400, Glyma.11G187100, Glyma.01G146300, Glyma.13G021900, Glyma.06G119600, Glyma.03G073600, Glyma.12G051400, Glyma.10G070500, Glyma.03G030400, Glyma.04G103900, Glyma.15G220500, Glyma.18G225200,
Glyma.14G214100, Glyma.02G144300, Glyma.15G276700, Glyma.19G185200, Glyma.03G112200, Glyma.02G146000, Glyma.04G147400, Glyma.12G037100, Glyma.05G050000, Glyma.01G182300, Glyma.02G287900, Glyma.18G250800, Glyma.01G090400, Glyma.13G011300, Glyma.06G253700, Glyma.15G105100, Glyma.06G256900, Glyma.05G119100, Glyma.02G180400, Glyma.18G272200, Glyma.14G185000, Glyma.06G290800, Glyma.01G140600, Glyma.17G115500, Glyma.02G296200,
Glyma.06G019100, Glyma.12G136600, Glyma.01G181900, Glyma.13G241800, Glyma.17G117100, Glyma.17G155000, Glyma.16G051600, Glyma.13G210100, Glyma.07G071300, Glyma.10G218000, Glyma.02G268200, Glyma.12G193800, Glyma.09G115100, Glyma.10G256800, Glyma.07G207500, Glyma.09G157700, Glyma.11G189000, Glyma.04G147000, Glyma.02G089500, Glyma.06G255900, Glyma.11G079000, Glyma.13G027600, Glyma.10G024500, Glyma.15G010900, Glyma.11G043700,
Glyma.16G019200, Glyma.14G022700, Glyma.04G155900, Glyma.17G109400, Glyma.17G125800, Glyma.07G255500, Glyma.09G104900, Glyma.16G098100, Glyma.15G131200, Glyma.02G031600, Glyma.16G034300, Glyma.20G211900, Glyma.18G039800, Glyma.05G110900, Glyma.18G079700, Glyma.05G105800, Glyma.18G240600, Glyma.17G058900, Glyma.04G200500, Glyma.11G016300, Glyma.13G133000, Glyma.05G092900, Glyma.11G216800, Glyma.10G133500, Glyma.18G210100,
Glyma.12G197100, Glyma.05G026200, Glyma.03G110600, Glyma.13G229900, Glyma.03G107500, Glyma.07G181900, Glyma.07G138400, Glyma.15G122500, Glyma.08G148900, Glyma.04G249700, Glyma.07G006900, Glyma.16G107900, Glyma.09G011300, Glyma.04G073800, Glyma.10G069400, Glyma.06G008100, Glyma.15G146900, Glyma.07G259800, Glyma.06G106800, Glyma.04G011800, Glyma.04G010200, Glyma.11G054400, Glyma.07G038000, Glyma.08G279300, Glyma.08G247000,
Glyma.03G006600, Glyma.18G038500, Glyma.01G118300, Glyma.12G073100, Glyma.03G215200, Glyma.19G242300, Glyma.12G162400, Glyma.03G110200, Glyma.09G004100, Glyma.06G230500, Glyma.03G174100, Glyma.17G222400, Glyma.04G211900, Glyma.05G014800, Glyma.01G202700, Glyma.09G255400, Glyma.01G087700, Glyma.14G027000, Glyma.08G112600, Glyma.03G145400, Glyma.07G047600, Glyma.04G090300, Glyma.14G008500, Glyma.07G166100, Glyma.13G178400,
Glyma.09G155700, Glyma.06G138100, Glyma.14G111500, Glyma.14G193500, Glyma.06G269200, Glyma.08G274000, Glyma.13G300700, Glyma.05G152600, Glyma.06G302800, Glyma.17G155900, Glyma.03G075500, Glyma.13G364100, Glyma.20G205500, Glyma.11G193100, Glyma.15G004800, Glyma.09G218900, Glyma.12G227600, Glyma.16G046700, Glyma.12G204000
